Organism: Oceanococcus atlanticus. Proteins placed by automatic annotation (unreviewed entries).

Sub-pathway: L-methionine from S-methyl-5-thio-alpha-D-ribose 1-phosphate
Step 1 of 6: S-methyl-5-thioribose-1-phosphate isomerase (EC 5.3.1.23). Genes: mtnA (ATO7_09497, A0A1Y1SE32)
  5-(methylsulfanyl)-alpha-D-ribose 1-phosphate = 5-(methylsulfanyl)-D-ribulose 1-phosphate [RHEA:19989]
  5-deoxy-alpha-D-ribose 1-phosphate = 5-deoxy-D-ribulose 1-phosphate [RHEA:61296]
Step 2 of 6: methylthioribulose 1-phosphate dehydratase (EC 4.2.1.109). Genes: mtnB (ATO7_09482, A0A1Y1SFE0)
  5-(methylsulfanyl)-D-ribulose 1-phosphate = 5-methylsulfanyl-2,3-dioxopentyl phosphate + H2O [RHEA:15549]
Step 3 of 6: acireductone synthase (EC 3.1.3.77). Genes: mtnC (ATO7_09487, A0A1Y1SEY8)
  5-methylsulfanyl-2,3-dioxopentyl phosphate + H2O = 1,2-dihydroxy-5-(methylsulfanyl)pent-1-en-3-one + phosphate [RHEA:21700]
Step 5 of 6: acireductone dioxygenase (Ni(2+)-requiring) (EC 1.13.11.53); acireductone dioxygenase (Fe(2+)-requiring) (EC 1.13.11.54). Genes: mtnD (ATO7_09492, A0A1Y1SEY2)
  1,2-dihydroxy-5-(methylsulfanyl)pent-1-en-3-one + O2 = 3-(methylsulfanyl)propanoate + CO + formate + 2 H(+) [RHEA:14161]
  1,2-dihydroxy-5-(methylsulfanyl)pent-1-en-3-one + O2 = 4-methylsulfanyl-2-oxobutanoate + formate + 2 H(+) [RHEA:24504]

Pathway: L-methionine biosynthesis via salvage pathway (amino-acid biosynthesis) in Oceanococcus atlanticus.
